16S rRNA modification in Siansivirga zeaxanthinifaciens CC-SAMT-1

Genome GCF_000941055.1 (Bacteroidota); 10 of 16 orthologous groups present.

- RsmA, 16S rRNA A1518 and A1519 N6-dimethyltransferase RsmA/KsgA/DIM1 (COG0030; EC 2.1.1.182): AW14_RS04235 (WP_044637688.1, 264 aa)
  adenosine(1518)/adenosine(1519) in 16S rRNA + 4 S-adenosyl-L-methionine = N(6)-dimethyladenosine(1518)/N(6)-dimethyladenosine(1519) in 16S rRNA + 4 S-adenosyl-L-homocysteine + 4 H(+)
- RsmB, 16S rRNA C967 or C1407 C5-methylase, RsmB/RsmF family (COG0144; EC 2.1.1.176): AW14_RS07110 (WP_044638187.1, 404 aa)
  cytidine(967) in 16S rRNA + S-adenosyl-L-methionine = 5-methylcytidine(967) in 16S rRNA + S-adenosyl-L-homocysteine + H(+)
- RsmD, 16S rRNA G966 N2-methylase RsmD (COG0742; EC 2.1.1.171): AW14_RS10945 (WP_044638842.1, 178 aa)
  guanosine(966) in 16S rRNA + S-adenosyl-L-methionine = N(2)-methylguanosine(966) in 16S rRNA + S-adenosyl-L-homocysteine + H(+)
- RsmE, 16S rRNA U1498 N3-methylase RsmE (COG1385; EC 2.1.1.193): AW14_RS12545 (WP_044639128.1, 234 aa)
  uridine(1498) in 16S rRNA + S-adenosyl-L-methionine = N(3)-methyluridine(1498) in 16S rRNA + S-adenosyl-L-homocysteine + H(+)
- RsmG, 16S rRNA G527 N7-methylase RsmG (COG0357; EC 2.1.1.170): AW14_RS07970 (WP_044638334.1, 209 aa)
  guanosine(527) in 16S rRNA + S-adenosyl-L-methionine = N(7)-methylguanosine(527) in 16S rRNA + S-adenosyl-L-homocysteine
- RmsH, 16S rRNA C1402 N4-methylase RsmH (COG0275; EC 2.1.1.199): AW14_RS00135 (WP_044636968.1, 298 aa)
  cytidine(1402) in 16S rRNA + S-adenosyl-L-methionine = N(4)-methylcytidine(1402) in 16S rRNA + S-adenosyl-L-homocysteine + H(+)
- RsmI, 16S rRNA C1402 (ribose-2'-O) methylase RsmI (COG0313; EC 2.1.1.198): AW14_RS04695 (WP_044637767.1, 224 aa), AW14_RS13550 (WP_044639294.1, 238 aa)
  cytidine(1402) in 16S rRNA + S-adenosyl-L-methionine = 2'-O-methylcytidine(1402) in 16S rRNA + S-adenosyl-L-homocysteine + H(+)
- RimM, 16S rRNA maturation factor RimM (COG0806): AW14_RS02035 (WP_044637293.1, 174 aa)
- RsuA, 16S rRNA U516 or 23S rRNA U2605 pseudouridylate synthase RsuA (COG1187; EC 5.4.99.19): AW14_RS01745 (WP_044637243.1, 290 aa), AW14_RS08320 (WP_044638398.1, 256 aa), AW14_RS08950 (WP_044638499.1, 198 aa)
  uridine(516) in 16S rRNA = pseudouridine(516) in 16S rRNA
- YbeY, 16S rRNA maturation RNase YbeY (COG0319): AW14_RS03675 (WP_044637591.1, 136 aa)
Not found in this genome: RsmC (COG2813), IMP4 (COG2136), Nop10 (COG2260), Tsr3 (COG2042), GAR1 (COG3277), RlmE (COG0293)
